A KEGG organism pathway
Organism: Astyanax mexicanus (Mexican tetra) (Eukaryotes > Animals > Fishes > Characiformes)
Genes are placed on KEGG's reference pathway by orthology. The organism may not use every step.

Genes:
* cdk7 (103042052): cyclin-dependent kinase 7 isoform X1 [K02202; EC 2.7.11.22, 2.7.11.23]
* pole (103040955): DNA polymerase epsilon catalytic subunit A [K02324; EC 2.7.7.7]
* pole2 (103038520): DNA polymerase epsilon subunit 2 [K02325; EC 2.7.7.7]
* pole3 (103024896): DNA polymerase epsilon subunit 3 [K02326; EC 2.7.7.7]
* pold1 (103023852): DNA polymerase delta catalytic subunit [K02327; EC 2.7.7.7]
* pold2 (103044605): DNA polymerase delta subunit 2 [K02328]
* polr2a (103029187): DNA-directed RNA polymerase II subunit RPB1 [K03006; EC 2.7.7.6]
* polr2l (103027770): DNA-directed RNA polymerases I, II, and III subunit RPABC5 [K03007]
* polr2j (103025271): DNA-directed RNA polymerase II subunit RPB11 [K03008]
* polr2k (103021424): DNA-directed RNA polymerases I, II, and III subunit RPABC4 [K03009]
* polr2b (103034649): DNA-directed RNA polymerase II subunit RPB2 [K03010; EC 2.7.7.6]
* polr2c (103042586): DNA-directed RNA polymerase II subunit RPB3 [K03011]
* polr2d (103029206): DNA-directed RNA polymerase II subunit RPB4 [K03012]
* polr2ea (103030076): DNA-directed RNA polymerases I, II, and III subunit RPABC1 [K03013]
* polr2f (103036223): DNA-directed RNA polymerases I, II, and III subunit RPABC2 [K03014]
* polr2g (103034356): DNA-directed RNA polymerase II subunit RPB7 [K03015]
* polr2h (103046918): DNA-directed RNA polymerases I, II, and III subunit RPABC3 [K03016]
* polr2i (103024975): DNA-directed RNA polymerase II subunit RPB9 [K03017]
* gtf2h1 (103045288): transcription initiation factor TFIIH subunit 1 [K03141]
* gtf2h2 (103032811): transcription initiation factor TFIIH subunit 2 [K03142]
* gtf2h3 (103021468): transcription initiation factor TFIIH subunit 3 [K03143]
* gtf2h4 (103042913): transcription initiation factor TFIIH subunit 4 [K03144]
* pold3 (103045251): DNA polymerase delta subunit 3 [K03504]
* 103021994: DNA polymerase delta subunit 4 [K03505]
* 125802913: DNA polymerase delta subunit 4 [K03505]
* pole4 (103045108): DNA polymerase epsilon subunit 4 [K03506; EC 2.7.7.7]
* 107197156: E3 ubiquitin-protein ligase RBX1 [K03868; EC 2.3.2.32]
* 125799446: E3 ubiquitin-protein ligase RBX1 [K03868; EC 2.3.2.32]
* pcna (103027123): proliferating cell nuclear antigen [K04802]
* ccnh (103036394): cyclin-H [K06634]
* rpa1 (103028131): replication protein A 70 kDa DNA-binding subunit [K07466]
* ddb2 (103036503): DNA damage-binding protein 2 isoform X1 [K10140]
* ercc8 (111188808): DNA excision repair protein ERCC-8 isoform X1 [K10570]
* cul4a (103047305): cullin-4A [K10609]
* cul4b (103047409): cullin-4B [K10609]
* ddb1 (103037299): DNA damage-binding protein 1 isoform X1 [K10610]
* 103021798: replication factor A2 [K10739]
* rpa2 (103025594): replication protein A 32 kDa subunit [K10739]
* rpa3 (103029225): replication protein A 14 kDa subunit [K10740]
* lig1 (103035285): DNA ligase 1 isoform X1 [K10747; EC 6.5.1.1, 6.5.1.6, 6.5.1.7]
* rfc1 (103044243): replication factor C subunit 1 [K10754]
* rfc2 (103030272): replication factor C subunit 2 [K10755]
* rfc4 (103036595): replication factor C subunit 4 [K10755]
* rfc3 (103031920): replication factor C subunit 3 [K10756]
* rfc5 (103039707): replication factor C subunit 5 [K10756]
* rad23ab (103032020): UV excision repair protein RAD23 [K10839]
* rad23b (103040660): UV excision repair protein RAD23 [K10839]
* rad23aa (103045104): UV excision repair protein RAD23 [K10839]
* cetn2 (103028142): centrin-1 [K10840]
* ercc6 (103032251): DNA excision repair protein ERCC-6 [K10841]
* mnat1 (103023366): CDK-activating kinase assembly factor MAT1 [K10842]
* ercc3 (103032561): DNA excision repair protein ERCC-3 [K10843; EC 5.6.2.4]
* ercc2 (103044920): DNA excision repair protein ERCC-2 [K10844; EC 5.6.2.3]
* gtf2h5 (103044855): TFIIH basal transcription factor complex TTD-A subunit [K10845]
* ercc5 (103045408): DNA excision repair protein ERCC-5 [K10846]
* xpa (103028112): DNA-repair protein complementing XP-A cells [K10847]
* ercc4 (125781273): DNA excision repair protein ERCC-4 [K10848; EC 3.1.-.-]
* ercc1 (103040846): DNA excision repair protein ERCC-1 [K10849]
* polr2m (103042499): DNA-directed RNA polymerase II subunit GRINL1A [K21987]
* uvssa (103031578): UV-stimulated scaffold protein A [K23720]

The pathway described above: Nucleotide excision repair - Astyanax mexicanus (Mexican tetra)
KEGG pathway amex03420
Class: Genetic Information Processing > Replication and repair
